Tetrahydrofolate interconversion in Alloscardovia omnicolens F0580

Class: One-carbon metabolism. Proteins placed by automatic annotation (unreviewed entries).

Member: glycine hydroxymethyltransferase (EC 2.1.2.1). Genes: glyA (HMPREF9244_00661, U1SKL3)
  (6R)-5,10-methylene-5,6,7,8-tetrahydrofolate + glycine + H2O = (6S)-5,6,7,8-tetrahydrofolate + L-serine [RHEA:15481]
Member: methylenetetrahydrofolate reductase (NADH) (EC 1.5.1.54); methylenetetrahydrofolate reductase [NAD(P)H] (EC 1.5.1.20). Genes: HMPREF9244_01630 (U1SFZ0)
  (6S)-5-methyl-5,6,7,8-tetrahydrofolate + NAD(+) = (6R)-5,10-methylene-5,6,7,8-tetrahydrofolate + NADH + H(+) [RHEA:19821]
Member: methenyltetrahydrofolate cyclohydrolase (EC 3.5.4.9); methylenetetrahydrofolate dehydrogenase (NADP(+)) (EC 1.5.1.5). Genes: folD (HMPREF9244_01383, U1QR24)
  (6R)-5,10-methenyltetrahydrofolate + H2O = (6R)-10-formyltetrahydrofolate + H(+) [RHEA:23700]
  (6R)-5,10-methylene-5,6,7,8-tetrahydrofolate + NADP(+) = (6R)-5,10-methenyltetrahydrofolate + NADPH [RHEA:22812]
Other members. Genes: HMPREF9244_00079 (U1QX30)
